A KEGG organism pathway
Organism: Caldimicrobium thiodismutans (Prokaryotes > Bacteria > Thermodesulfobacteriota > Caldimicrobium)
Derived from the reference map by orthology, which does not show that the pathway is active here.

## Reactions
  trans-3-Chloro-2-propene-1-ol => trans-3-Chloroallyl aldehyde. trans-3-Chloro-2-propene-1-ol + NAD+ <=> trans-3-Chloroallyl aldehyde + NADH + H+ (R05233, EC 1.1.1.1). Catalysed by alcohol dehydrogenase, propanol-preferring: THC_0133.
  cis-3-Chloro-2-propene-1-ol => cis-3-Chloroallyl aldehyde. cis-3-Chloro-2-propene-1-ol + NAD+ <=> cis-3-Chloroallyl aldehyde + NADH + H+ (R05234, EC 1.1.1.1). Catalysed by alcohol dehydrogenase, propanol-preferring: THC_0133.

This pathway is Chloroalkane and chloroalkene degradation - Caldimicrobium thiodismutans.
KEGG pathway cthi00625
Class: Metabolism > Xenobiotics biodegradation and metabolism
